A KEGG organism pathway
Organism: Methanohalophilus halophilus (Prokaryotes > Archaea > Methanobacteriota > Methanohalophilus)
Projected from a reference pathway through KEGG orthologs, so not all of it need apply to this organism.

Reactions
Acetyl-CoA => Acetoacetyl-CoA. 2 Acetyl-CoA <=> CoA + Acetoacetyl-CoA (R00238, EC 2.3.1.9). Catalysed by acetyl-CoA C-acetyltransferase: BHR79_02650.
D-Ribulose 1,5-bisphosphate => 2-Phosphoglycolate + 3-Phospho-D-glycerate. D-Ribulose 1,5-bisphosphate + Oxygen <=> 3-Phospho-D-glycerate + 2-Phosphoglycolate (R03140, EC 4.1.1.39). Catalysed by ribulose-bisphosphate carboxylase large chain: BHR79_08940.
2-Phosphoglycolate => Glycolate. 2-Phosphoglycolate + H2O <=> Glycolate + Orthophosphate (R01334, EC 3.1.3.18). Catalysed by phosphoglycolate phosphatase: BHR79_02265.
Glycolate + Oxygen <=> Glyoxylate + Hydrogen peroxide (R00475, EC 1.1.3.15). Catalysed by glycolate dehydrogenase FAD-linked subunit: BHR79_03885.
Glycine => L-Serine. 5,10-Methylenetetrahydrofolate + Glycine + H2O <=> Tetrahydrofolate + L-Serine (R00945, EC 2.1.2.1). Catalysed by glycine hydroxymethyltransferase: BHR79_04065.
Citrate <=> cis-Aconitate. Citrate <=> cis-Aconitate + H2O (R01325, EC 4.2.1.3). Catalysed by aconitate hydratase: BHR79_01030.
cis-Aconitate <=> Isocitrate. Isocitrate <=> cis-Aconitate + H2O (R01900, EC 4.2.1.3). Catalysed by aconitate hydratase: BHR79_01030.
(S)-Malate <=> Oxaloacetate. (S)-Malate + NAD+ <=> Oxaloacetate + NADH + H+ (R00342, EC 1.1.1.37). Catalysed by malate dehydrogenase: BHR79_07980.
Glycolate => Glyoxylate. Glycolate + Acceptor <=> Glyoxylate + Reduced acceptor (R00476, EC 1.1.99.14). Catalysed by glycolate dehydrogenase FAD-linked subunit: BHR79_03885.
L-Glutamate => L-Glutamine. ATP + L-Glutamate + Ammonia <=> ADP + Orthophosphate + L-Glutamine (R00253, EC 6.3.1.2). Catalysed by glutamine synthetase: BHR79_02430, BHR79_04730.
Acetate => Acetyl-CoA. ATP + Acetate + CoA <=> AMP + Diphosphate + Acetyl-CoA (R00235, EC 6.2.1.1). Catalysed by acetyl-CoA synthetase: BHR79_08525, BHR79_06785.
meso-Tartaric acid <=> 2-Hydroxy-3-oxosuccinate. meso-Tartaric acid + NAD+ <=> 2-Hydroxy-3-oxosuccinate + NADH + H+ (R02545, EC 1.1.1.93). Catalysed by tartrate dehydrogenase/decarboxylase / D-malate dehydrogenase: BHR79_03855.
(R,R)-Tartaric acid <=> 2-Hydroxy-3-oxosuccinate. (R,R)-Tartaric acid + NAD+ <=> 2-Hydroxy-3-oxosuccinate + NADH + H+ (R06180, EC 1.1.1.93). Catalysed by tartrate dehydrogenase/decarboxylase / D-malate dehydrogenase: BHR79_03855.

This pathway is Glyoxylate and dicarboxylate metabolism - Methanohalophilus halophilus.
KEGG pathway mhaz00630
Class: Metabolism > Carbohydrate metabolism

Modules complete in this genome
Pentose bisphosphate pathway (nucleoside degradation), archaea, nucleoside/NMP => 3-PGA/glycerone phosphate (M00968)
